Pathway: D-Amino acid metabolism - Paracidovorax avenae
KEGG pathway aaa00470
Organism: Paracidovorax avenae (Prokaryotes > Bacteria > Betaproteobacteria > Paracidovorax)
Derived from the reference map by orthology, which does not show that the pathway is active here.
Class: Metabolism > Metabolism of other amino acids

Reactions:
- 2,5-Dioxopentanoate => 2-Oxoglutarate. 2,5-Dioxopentanoate + NADP+ + H2O <=> 2-Oxoglutarate + NADPH + H+ (R00264, EC 1.2.1.26). Catalysed by 2,5-dioxopentanoate dehydrogenase: Acav_4664.
- D-Arginine => 5-Guanidino-2-oxopentanoate. D-Arginine + Acceptor + H2O <=> 5-Guanidino-2-oxopentanoate + Ammonia + Reduced acceptor (R11018, EC 1.4.99.6). Catalysed by D-arginine dehydrogenase: Acav_2785.
- L-Alanine <=> D-Alanine (R00401, EC 5.1.1.1). Catalysed by alanine racemase: Acav_0310.
- D-Alanine => D-Alanyl-D-alanine. ATP + 2 D-Alanine <=> ADP + Orthophosphate + D-Alanyl-D-alanine (R01150, EC 6.3.2.4). Catalysed by D-alanine-D-alanine ligase: Acav_0754.
- D-Alanine => O-D-Alanyl-poly(ribitol phosphate). ATP + D-Alanine + Poly(ribitol phosphate) <=> AMP + Diphosphate + O-D-Alanyl-poly(ribitol phosphate) (R02718, EC 6.1.1.13). Catalysed by D-alanine--poly(phosphoribitol) ligase subunit 1: Acav_2509; D-alanine--poly(phosphoribitol) ligase subunit 2: Acav_2508.
- L-Aspartate <=> D-Aspartate (R00491, EC 5.1.1.13). Catalysed by aspartate racemase: Acav_1693, Acav_3228.
- D-Glutamine => D-Glutamate. D-Glutamine + H2O <=> D-Glutamate + Ammonia (R01579, EC 3.5.1.38). Catalysed by glutamin-(asparagin-)ase: Acav_4052.
- D-Glutamate => UDP-N-acetylmuramoyl-L-alanyl-D-glutamate. ATP + UDP-N-acetylmuramoyl-L-alanine + D-Glutamate <=> ADP + Orthophosphate + UDP-N-acetylmuramoyl-L-alanyl-D-glutamate (R02783, EC 6.3.2.9). Catalysed by UDP-N-acetylmuramoylalanine--D-glutamate ligase: Acav_0750.
- L-Glutamate <=> D-Glutamate (R00260, EC 5.1.1.3). Catalysed by glutamate racemase: Acav_1527.
- D-Serine <=> Pyruvate. D-Serine <=> Pyruvate + Ammonia (R00221, EC 4.3.1.18). Catalysed by D-serine dehydratase: Acav_2788.
- D-Phenylalanine => Phenylpyruvate. D-Phenylalanine + H2O + Quinone <=> Phenylpyruvate + Ammonia + Hydroquinone (R01374, EC 1.4.5.1). Catalysed by D-amino-acid dehydrogenase: Acav_0164, Acav_1759, Acav_2653, Acav_4410, Acav_3230.
- D-Threonine <=> Acetaldehyde + Glycine. D-Threonine <=> Glycine + Acetaldehyde (R08195, EC 4.1.2.42). Catalysed by D-threonine aldolase: Acav_4116.
- LL-2,6-Diaminoheptanedioate <=> meso-2,6-Diaminoheptanedioate (R02735, EC 5.1.1.7). Catalysed by diaminopimelate epimerase: Acav_0730.
- meso-2,6-Diaminoheptanedioate => L-Lysine. meso-2,6-Diaminoheptanedioate <=> L-Lysine + CO2 (R00451, EC 4.1.1.20). Catalysed by diaminopimelate decarboxylase: Acav_0963.
